Organism: Enterococcus asini ATCC 700915. Proteins placed by automatic annotation (unreviewed entries).

Sub-pathway: (4-hydroxyphenyl)pyruvate from prephenate (NAD(+) route)
Step 1 of 1: prephenate dehydrogenase (EC 1.3.1.12). Genes: UAS_01075 (R2SJG3)
  prephenate + NAD(+) = 3-(4-hydroxyphenyl)pyruvate + CO2 + NADH [RHEA:13869]

Pathway: L-tyrosine biosynthesis (amino-acid biosynthesis) in Enterococcus asini ATCC 700915.
